Organism: Senna tora. Proteins placed by automatic annotation (unreviewed entries).

Sub-pathway: (S)-3-hydroxy-3-methylglutaryl-CoA from 3-isovaleryl-CoA
Step 2 of 3: methylcrotonoyl-CoA carboxylase (EC 6.4.1.4). Genes: G2W53_003131 (A0A834X8E8)
  3-methylbut-2-enoyl-CoA + hydrogencarbonate + ATP = 3-methyl-(2E)-glutaconyl-CoA + ADP + phosphate + H(+) [RHEA:13589]

Pathway: L-leucine degradation (amino-acid degradation) in Senna tora.
